Pantothenate/CoA biosynthesis in Luteolibacter luteus G-1-1-1

Genome GCF_012913485.1 (Verrucomicrobiota); 7 of 13 orthologous groups present.

- PanB, Ketopantoate hydroxymethyltransferase (COG0413; EC 2.1.2.11): HHL09_RS02205 (WP_240963713.1, 261 aa)
  (6R)-5,10-methylene-5,6,7,8-tetrahydrofolate + 3-methyl-2-oxobutanoate + H2O = 2-dehydropantoate + (6S)-5,6,7,8-tetrahydrofolate
- PanE, Ketopantoate reductase (COG1893; EC 1.1.1.169): HHL09_RS14290 (WP_169455305.1, 309 aa)
  (R)-pantoate + NADP(+) = 2-dehydropantoate + NADPH + H(+)
- PanD, Aspartate 1-decarboxylase (COG0853; EC 4.1.1.11): HHL09_RS08450 (WP_240963758.1, 128 aa)
  L-aspartate + H(+) = beta-alanine + CO2
- PanC, Pantothenate synthetase (pantoate--beta-alanine ligase, AMP-forming) (COG0414; EC 6.3.2.1): HHL09_RS22335 (WP_169456893.1, 281 aa)
  (R)-pantoate + beta-alanine + ATP = (R)-pantothenate + AMP + diphosphate + H(+)
- CoaBC, Phosphopantothenoylcysteine synthetase (COG0452; EC 4.1.1.36;EC 6.3.2.5): HHL09_RS13375 (WP_169455131.1, 175 aa), HHL09_RS16485 (WP_169455717.1, 215 aa)
  N-[(R)-4-phosphopantothenoyl]-L-cysteine + H(+) = (R)-4'-phosphopantetheine + CO2; (R)-4'-phosphopantothenate + L-cysteine + CTP = N-[(R)-4-phosphopantothenoyl]-L-cysteine + CMP + diphosphate + H(+)
- CoaD, Phosphopantetheine adenylyltransferase (COG0669; EC 2.7.7.3): HHL09_RS06170 (WP_169453696.1, 163 aa)
  (R)-4'-phosphopantetheine + ATP + H(+) = 3'-dephospho-CoA + diphosphate
- CoaE, Dephospho-CoA kinase (COG0237; EC 2.7.1.24): HHL09_RS15585 (WP_169455550.1, 645 aa)
  3'-dephospho-CoA + ATP = ADP + CoA + H(+)
Not found in this genome: GadA (COG0076), aPPS (COG1701), CoaA (COG1072), PanK (COG5146), PoK (COG1829), CAB4 (COG1019)
